UMP biosynthesis via de novo pathway in Novosphingobium ginsenosidimutans

Class: Pyrimidine metabolism. Proteins placed by automatic annotation (unreviewed entries).

Sub-pathway: (S)-dihydroorotate from bicarbonate
Step 1 of 3: carbamoyl-phosphate synthase (glutamine-hydrolyzing) (EC 6.3.5.5); glutaminase (EC 3.5.1.2). Genes: carA (FRF71_14065, A0A5B8S9G8)
  hydrogencarbonate + L-glutamine + 2 ATP + H2O = carbamoyl phosphate + L-glutamate + 2 ADP + phosphate + 2 H(+) [RHEA:18633]
  L-glutamine + H2O = L-glutamate + NH4(+) [RHEA:15889]
Step 1 of 3: carbamoyl-phosphate synthase (glutamine-hydrolyzing) (EC 6.3.5.5); carbamoyl-phosphate synthase (ammonia) (EC 6.3.4.16). Genes: carB (FRF71_14060, A0A5B8S6D1)
  hydrogencarbonate + L-glutamine + 2 ATP + H2O = carbamoyl phosphate + L-glutamate + 2 ADP + phosphate + 2 H(+) [RHEA:18633]
  hydrogencarbonate + NH4(+) + 2 ATP = carbamoyl phosphate + 2 ADP + phosphate + 2 H(+) [RHEA:18029]
Step 2 of 3: aspartate carbamoyltransferase (EC 2.1.3.2). Genes: pyrB (FRF71_08840, A0A5B8S433)
  carbamoyl phosphate + L-aspartate = N-carbamoyl-L-aspartate + phosphate + H(+) [RHEA:20013]
Step 3 of 3: dihydroorotase (EC 3.5.2.3). Genes: pyrC (FRF71_02355, A0A5B8S0G2)
  (S)-dihydroorotate + H2O = N-carbamoyl-L-aspartate + H(+) [RHEA:24296]

Sub-pathway: orotate from (S)-dihydroorotate (quinone route)
Step 1 of 1: dihydroorotate dehydrogenase (quinone) (EC 1.3.5.2). Genes: pyrD (FRF71_05945, A0A5B8S3U4)
  (S)-dihydroorotate + a quinone = orotate + a quinol [RHEA:30187]

Sub-pathway: UMP from orotate
Step 1 of 2: orotate phosphoribosyltransferase (EC 2.4.2.10). Genes: pyrE (FRF71_02470, A0A5B8S0S2)
  orotidine 5'-phosphate + diphosphate = orotate + 5-phospho-alpha-D-ribose 1-diphosphate [RHEA:10380]
Step 2 of 2: orotidine-5'-phosphate decarboxylase (EC 4.1.1.23). Genes: pyrF (FRF71_00095, A0A5B8RYU0)
  orotidine 5'-phosphate + H(+) = UMP + CO2 [RHEA:11596]
